Virion - Hepatitis viruses - Setaria viridis (green foxtail)
KEGG pathway svs03272
Organism: Setaria viridis (green foxtail) (Eukaryotes > Plants > Monocots > Grass family)
Projected from a reference pathway through KEGG orthologs, so not all of it need apply to this organism.
Only part of this genome's gene assignments is listed here.
Class: Genetic Information Processing > Information processing in viruses

## Genes
  117854023: uncharacterized protein [K01278; EC 3.4.14.5]
  117841707: protein ELC [K12183]
  117847629: protein ELC [K12183]
  117857445: vacuolar protein-sorting-associated protein 4 [K12196]
  117852694: charged multivesicular body protein 1 [K12197]
  117858504: charged multivesicular body protein 7 [K15053]
